Two-component system - Stygiolobus caldivivus
KEGG pathway csty02020
Organism: Stygiolobus caldivivus (Prokaryotes > Archaea > Thermoproteota > Stygiolobus)
Projected from a reference pathway through KEGG orthologs, so not all of it need apply to this organism.
Class: Environmental Information Processing > Signal transduction

Interactions and regulation (reference wiring, genes placed by orthology)
  Key: -> activation, -| inhibition, => induced expression, =| repressed expression, --- binding, -+- dissociation, ..> indirect effect, -/- lost interaction, ... state change.
  Hydrogen is linked to the complex of KN1_01050 [hupU] + KN1_01040 [hupV] (relation type not given)

Genes
  KN1_12360: CoA ester lyase [K01644; EC 4.1.3.34]
  KN1_17150: hypothetical protein [K05966; EC 2.4.2.52]
  KN1_18370: malate dehydrogenase [K00027; EC 1.1.1.38]
  KN1_08050: glutamine synthetase [K01915; EC 6.3.1.2]
  KN1_20800: type I glutamate--ammonia ligase [K01915; EC 6.3.1.2]
  KN1_28150: glutamate--ammonia ligase [K01915; EC 6.3.1.2]
  KN1_03100: acetyl-CoA acetyltransferase [K00626; EC 2.3.1.9]
  KN1_09240: acetyl-CoA acetyltransferase [K00626; EC 2.3.1.9]
  KN1_09720: acetyl-CoA acetyltransferase [K00626; EC 2.3.1.9]
  KN1_09730: acetyl-CoA acetyltransferase [K00626; EC 2.3.1.9]
  KN1_25790: acetyl-CoA synthetase [K00626; EC 2.3.1.9]
  KN1_01050: hydrogenase [K23548; EC 1.12.99.6]
  KN1_01040: cytochrome-c3 hydrogenase [K23549; EC 1.12.99.6]
  KN1_01160: hyaluronate lyase [K06282; EC 1.12.99.6]
  KN1_01170: hydrogenase large subunit [K06281; EC 1.12.99.6]
  KN1_01270: hydrogenase [K06281; EC 1.12.99.6]
